# Photosynthesis > photophosphorylation > photosystem II > PS-II complex > reaction center complex > component D1/PsbA

Organism: Lotus japonicus
Source: MapMan bin assignment (MapMan store resource 543)

Genes assigned to this bin (2):
- lotjagi2g1v0281000
- psbA (photosystem II protein D1)

Identifier: 1.1.1.2.1.1
Parent bin: Photosynthesis > photophosphorylation > photosystem II > PS-II complex > reaction center complex
